A KEGG organism pathway
Organism: Amphritea japonica (Prokaryotes > Bacteria > other Gammaproteobacteria > Amphritea)
The steps and any description are KEGG's general ones. This genome's genes are matched to them by orthology.

Reaction sequence 1:
Step 1: L-Leucine <=> 4-Methyl-2-oxopentanoate. L-Leucine + 2-Oxoglutarate <=> 4-Methyl-2-oxopentanoate + L-Glutamate (R01090, EC 2.6.1.42). Catalysed by branched-chain amino acid aminotransferase: ilvE (AMJAP_0201).
Step 2: 4-Methyl-2-oxopentanoate + Enzyme N6-(lipoyl)lysine => [Dihydrolipoyllysine-residue (2-methylpropanoyl)transferase] S-(3-methylbutanoyl)dihydrolipoyllysine. 4-Methyl-2-oxopentanoate + Thiamin diphosphate <=> 3-Methyl-1-hydroxybutyl-ThPP + CO2 (R07601, EC 1.2.4.4). Catalysed by 2-oxoisovalerate dehydrogenase E1 component subunit alpha: pdhA (AMJAP_2752); 2-oxoisovalerate dehydrogenase E1 component subunit beta: pdhB (AMJAP_2753). Then: 3-Methyl-1-hydroxybutyl-ThPP + Enzyme N6-(lipoyl)lysine <=> [Dihydrolipoyllysine-residue (2-methylpropanoyl)transferase] S-(3-methylbutanoyl)dihydrolipoyllysine + Thiamin diphosphate (R07602, EC 1.2.4.4). Catalysed by 2-oxoisovalerate dehydrogenase E1 component subunit alpha: pdhA; 2-oxoisovalerate dehydrogenase E1 component subunit beta: pdhB.
Step 3: [Dihydrolipoyllysine-residue (2-methylpropanoyl)transferase] S-(3-methylbutanoyl)dihydrolipoyllysine => 3-Methylbutanoyl-CoA + Enzyme N6-(dihydrolipoyl)lysine. 3-Methylbutanoyl-CoA + Enzyme N6-(dihydrolipoyl)lysine <=> CoA + [Dihydrolipoyllysine-residue (2-methylpropanoyl)transferase] S-(3-methylbutanoyl)dihydrolipoyllysine (R04097, EC 2.3.1.168). Catalysed by 2-oxoisovalerate dehydrogenase E2 component (dihydrolipoyl transacylase): AMJAP_2754.
Step 4: Enzyme N6-(dihydrolipoyl)lysine => Enzyme N6-(lipoyl)lysine. Enzyme N6-(dihydrolipoyl)lysine + NAD+ <=> Enzyme N6-(lipoyl)lysine + NADH + H+ (R07618, EC 1.8.1.4). Catalysed by dihydrolipoyl dehydrogenase: lpd (AMJAP_1385).
Step 5: From the product of step 3: 3-Methylbutanoyl-CoA => 3-Methylcrotonyl-CoA. 3-Methylbutanoyl-CoA + FAD <=> 3-Methylcrotonyl-CoA + FADH2 (R04095, EC 1.3.8.4). Catalysed by isovaleryl-CoA dehydrogenase: ivd (AMJAP_2030).
Step 6: 3-Methylcrotonyl-CoA => 3-Methylglutaconyl-CoA. ATP + 3-Methylcrotonyl-CoA + HCO3- <=> ADP + Orthophosphate + 3-Methylglutaconyl-CoA (R04138, EC 6.4.1.4). Catalysed by 3-methylcrotonyl-CoA carboxylase alpha subunit: AMJAP_2033; 3-methylcrotonyl-CoA carboxylase beta subunit: AMJAP_2031.
Step 7: 3-Methylglutaconyl-CoA <=> (S)-3-Hydroxy-3-methylglutaryl-CoA. (S)-3-Hydroxy-3-methylglutaryl-CoA <=> 3-Methylglutaconyl-CoA + H2O (R02085, EC 4.2.1.18). Catalysed by methylglutaconyl-CoA hydratase: liuC (AMJAP_2032).
Step 8: (S)-3-Hydroxy-3-methylglutaryl-CoA => Acetoacetate. (S)-3-Hydroxy-3-methylglutaryl-CoA <=> Acetyl-CoA + Acetoacetate (R01360, EC 4.1.3.4). Catalysed by hydroxymethylglutaryl-CoA lyase: hmgL (AMJAP_2034).

Further reactions:
- L-Leucine <=> 4-Methyl-2-oxopentanoate. L-Leucine + H2O + NAD+ <=> 4-Methyl-2-oxopentanoate + Ammonia + NADH + H+ (R01088, EC 1.4.1.9). Catalysed by leucine dehydrogenase: AMJAP_0344, AMJAP_2751.
- 3-Methyl-2-oxobutanoic acid + Thiamin diphosphate => 2-Methyl-1-hydroxypropyl-ThPP. 3-Methyl-2-oxobutanoic acid + Thiamin diphosphate <=> 2-Methyl-1-hydroxypropyl-ThPP + CO2 (R07599, EC 1.2.4.4). Catalysed by 2-oxoisovalerate dehydrogenase E1 component subunit alpha: pdhA; 2-oxoisovalerate dehydrogenase E1 component subunit beta: pdhB.
- 2-Methyl-1-hydroxypropyl-ThPP + Enzyme N6-(lipoyl)lysine <=> [Dihydrolipoyllysine-residue (2-methylpropanoyl)transferase] S-(2-methylpropanoyl)dihydrolipoyllysine + Thiamin diphosphate (R07600, EC 1.2.4.4). Catalysed by 2-oxoisovalerate dehydrogenase E1 component subunit alpha: pdhA; 2-oxoisovalerate dehydrogenase E1 component subunit beta: pdhB.
- (S)-3-Methyl-2-oxopentanoic acid + Thiamin diphosphate => 2-Methyl-1-hydroxybutyl-ThPP. (S)-3-Methyl-2-oxopentanoic acid + Thiamin diphosphate <=> 2-Methyl-1-hydroxybutyl-ThPP + CO2 (R07603, EC 1.2.4.4). Catalysed by 2-oxoisovalerate dehydrogenase E1 component subunit alpha: pdhA; 2-oxoisovalerate dehydrogenase E1 component subunit beta: pdhB.
- Enzyme N6-(lipoyl)lysine + 2-Methyl-1-hydroxybutyl-ThPP => [Dihydrolipoyllysine-residue (2-methylpropanoyl)transferase] S-(2-methylbutanoyl)dihydrolipoyllysine + Thiamin diphosphate. 2-Methyl-1-hydroxybutyl-ThPP + Enzyme N6-(lipoyl)lysine <=> [Dihydrolipoyllysine-residue (2-methylpropanoyl)transferase] S-(2-methylbutanoyl)dihydrolipoyllysine + Thiamin diphosphate (R07604, EC 1.2.4.4). Catalysed by 2-oxoisovalerate dehydrogenase E1 component subunit alpha: pdhA; 2-oxoisovalerate dehydrogenase E1 component subunit beta: pdhB.
- [Dihydrolipoyllysine-residue (2-methylpropanoyl)transferase] S-(2-methylbutanoyl)dihydrolipoyllysine => (S)-2-Methylbutanoyl-CoA + Enzyme N6-(dihydrolipoyl)lysine. (S)-2-Methylbutanoyl-CoA + Enzyme N6-(dihydrolipoyl)lysine <=> CoA + [Dihydrolipoyllysine-residue (2-methylpropanoyl)transferase] S-(2-methylbutanoyl)dihydrolipoyllysine (R03174, EC 2.3.1.168). Catalysed by 2-oxoisovalerate dehydrogenase E2 component (dihydrolipoyl transacylase): AMJAP_2754.
- 2-Methylbut-2-enoyl-CoA => (2S,3S)-3-Hydroxy-2-methylbutanoyl-CoA. (2S,3S)-3-Hydroxy-2-methylbutanoyl-CoA <=> 2-Methylbut-2-enoyl-CoA + H2O (R04204, EC 4.2.1.17). Catalysed by enoyl-CoA hydratase: paaF (AMJAP_2206); 3-hydroxyacyl-CoA dehydrogenase / enoyl-CoA hydratase / 3-hydroxybutyryl-CoA epimerase / enoyl-CoA isomerase: AMJAP_2532, AMJAP_2913.
- (2S,3S)-3-Hydroxy-2-methylbutanoyl-CoA <=> 2-Methylacetoacetyl-CoA. (2S,3S)-3-Hydroxy-2-methylbutanoyl-CoA + NAD+ <=> 2-Methylacetoacetyl-CoA + NADH + H+ (R04203, EC 1.1.1.35). Catalysed by 3-hydroxyacyl-CoA dehydrogenase / enoyl-CoA hydratase / 3-hydroxybutyryl-CoA epimerase / enoyl-CoA isomerase: AMJAP_2532, AMJAP_2913.
- 2-Methylacetoacetyl-CoA => Propanoyl-CoA + Acetyl-CoA. Propanoyl-CoA + Acetyl-CoA <=> CoA + 2-Methylacetoacetyl-CoA (R00927, EC 2.3.1.16). Catalysed by acetyl-CoA acyltransferase: fadA (AMJAP_2912).
- Acetyl-CoA <=> Acetoacetyl-CoA. 2 Acetyl-CoA <=> CoA + Acetoacetyl-CoA (R00238, EC 2.3.1.16, 2.3.1.9). Catalysed by acetyl-CoA C-acetyltransferase: AMJAP_0179, AMJAP_2023, AMJAP_2251, AMJAP_2534, AMJAP_3103; acetyl-CoA acyltransferase: fadA.
- Acetyl-CoA + Acetoacetyl-CoA => (S)-3-Hydroxy-3-methylglutaryl-CoA. (S)-3-Hydroxy-3-methylglutaryl-CoA + CoA <=> Acetyl-CoA + H2O + Acetoacetyl-CoA (R01978, EC 2.3.3.10). Catalysed by hydroxymethylglutaryl-CoA synthase: AMJAP_2617.
- [Dihydrolipoyllysine-residue (2-methylpropanoyl)transferase] S-(2-methylpropanoyl)dihydrolipoyllysine => 2-Methylpropanoyl-CoA + Enzyme N6-(dihydrolipoyl)lysine. 2-Methylpropanoyl-CoA + Enzyme N6-(dihydrolipoyl)lysine <=> CoA + [Dihydrolipoyllysine-residue (2-methylpropanoyl)transferase] S-(2-methylpropanoyl)dihydrolipoyllysine (R02662, EC 2.3.1.168). Catalysed by 2-oxoisovalerate dehydrogenase E2 component (dihydrolipoyl transacylase): AMJAP_2754.
- 2-Methylprop-2-enoyl-CoA => (S)-3-Hydroxyisobutyryl-CoA. 2-Methylprop-2-enoyl-CoA + H2O <=> (S)-3-Hydroxyisobutyryl-CoA (R04224, EC 4.2.1.17). Catalysed by enoyl-CoA hydratase: paaF; 3-hydroxyacyl-CoA dehydrogenase / enoyl-CoA hydratase / 3-hydroxybutyryl-CoA epimerase / enoyl-CoA isomerase: AMJAP_2532, AMJAP_2913.
- (S)-3-Hydroxyisobutyrate <=> (S)-Methylmalonate semialdehyde. (S)-3-Hydroxyisobutyrate + NAD+ <=> (S)-Methylmalonate semialdehyde + NADH + H+ (R05066, EC 1.1.1.31). Catalysed by 3-hydroxyisobutyrate dehydrogenase: AMJAP_1638, AMJAP_2006.
- (S)-Methylmalonate semialdehyde => Methylmalonate. (S)-Methylmalonate semialdehyde + NAD+ + H2O <=> Methylmalonate + NADH + H+ (R03869, EC 1.2.1.3). Catalysed by aldehyde dehydrogenase (NAD+): AMJAP_1553.
- 3-Methylcrotonyl-CoA <=> 3-Hydroxyisovaleryl-CoA. 3-Hydroxyisovaleryl-CoA <=> 3-Methylcrotonyl-CoA + H2O (R04137, EC 4.2.1.17). Catalysed by enoyl-CoA hydratase: paaF; 3-hydroxyacyl-CoA dehydrogenase / enoyl-CoA hydratase / 3-hydroxybutyryl-CoA epimerase / enoyl-CoA isomerase: AMJAP_2532, AMJAP_2913.
- Acetoacetate <=> Acetoacetyl-CoA. Succinyl-CoA + Acetoacetate <=> Succinate + Acetoacetyl-CoA (R00410, EC 2.8.3.5). Catalysed by 3-oxoacid CoA-transferase subunit A: scoA (AMJAP_1755); 3-oxoacid CoA-transferase subunit B: scoB (AMJAP_1756).
- L-Valine <=> 3-Methyl-2-oxobutanoic acid. L-Valine + 2-Oxoglutarate <=> 3-Methyl-2-oxobutanoic acid + L-Glutamate (R01214, EC 2.6.1.42). Catalysed by branched-chain amino acid aminotransferase: ilvE.
- L-Valine <=> 3-Methyl-2-oxobutanoic acid. L-Valine + H2O + NAD+ <=> 3-Methyl-2-oxobutanoic acid + Ammonia + NADH + H+ (R01434, EC 1.4.1.9). Catalysed by leucine dehydrogenase: AMJAP_0344, AMJAP_2751.
- 2-Methyl-3-oxopropanoate => Propanoyl-CoA. 2-Methyl-3-oxopropanoate + CoA + NAD+ <=> Propanoyl-CoA + CO2 + NADH + H+ (R00922, EC 1.2.1.27). Catalysed by malonate-semialdehyde dehydrogenase (acetylating) / methylmalonate-semialdehyde dehydrogenase: AMJAP_2010, AMJAP_2107.
- L-Isoleucine <=> (S)-3-Methyl-2-oxopentanoic acid. L-Isoleucine + 2-Oxoglutarate <=> (S)-3-Methyl-2-oxopentanoic acid + L-Glutamate (R02199, EC 2.6.1.42). Catalysed by branched-chain amino acid aminotransferase: ilvE.
- L-3-Aminoisobutanoate <=> (S)-Methylmalonate semialdehyde. L-Alanine + (S)-Methylmalonate semialdehyde <=> Pyruvate + L-3-Aminoisobutanoate (R04187, EC 2.6.1.18). Catalysed by beta-alanine--pyruvate transaminase: AMJAP_2108, AMJAP_2310.

This pathway is Valine, leucine and isoleucine degradation - Amphritea japonica.
KEGG pathway ajp00280
Class: Metabolism > Amino acid metabolism

Modules complete in this genome:
- Leucine degradation, leucine => acetoacetate + acetyl-CoA (M00036)
